# DNA damage response > nucleotide excision repair (NER) > multi-functional TFIIh complex > core module > subunit XPD

Organism: Aegilops tauschii
Source: MapMan bin assignment (PLAZA 5.0)

Genes assigned to this bin (1):
- AET1Gv20218200

Identifier: 14.6.3.2.1
Parent bin: DNA damage response > nucleotide excision repair (NER) > multi-functional TFIIh complex > core module
